# Oxidative phosphorylation - Fusobacterium ulcerans
KEGG pathway ful00190
Organism: Fusobacterium ulcerans (Prokaryotes > Bacteria > Fusobacteriota > Fusobacterium)
Genes are placed on KEGG's reference pathway by orthology. The organism may not use every step.
Class: Metabolism > Energy metabolism

## Genes
  C4N20_07035: F0F1 ATP synthase subunit alpha [K02111; EC 7.1.2.2, 7.2.2.1]
  atpD (C4N20_07045): F0F1 ATP synthase subunit beta [K02112; EC 7.1.2.2, 7.2.2.1]
  atpG (C4N20_07040): ATP synthase F1 subunit gamma [K02115]
  atpH (C4N20_07030): ATP synthase F1 subunit delta [K02113]
  atpC (C4N20_07050): ATP synthase F1 subunit epsilon [K02114]
  atpB (C4N20_07015): ATP synthase F0 subunit A [K02108]
  atpF (C4N20_07025): ATP synthase F0 subunit B [K02109]
  atpE (C4N20_07020): ATP synthase F0 subunit C [K02110]
  atpE (C4N20_12515): ATP synthase F0 subunit C [K02110]
  C4N20_03750: putative manganese-dependent inorganic diphosphatase [K15986; EC 3.6.1.1]

## Modules complete in this genome
  F-type ATPase, prokaryotes and chloroplasts (M00157)
